One subsystem of Gut microbiome atlas model msp_1488, a genome-scale metabolic model of unclassified Bacteroidales (metagenomic species pangenome msp_1488): 8 reactions.
The model file names no subsystems; reactions are grouped by the subsystem or pathway that their identifiers have in BiGG, VMH, KEGG or MetaCyc, so a group may be only a fragment of its pathway.

1. L-Tyrosine:2-oxoglutarate aminotransferase, EC 2.6.1.1, 2.6.1.1, 2.6.1.9, 2.6.1.5, 2.6.1.57, 2.6.1.9
   2-Oxoglutarate + L-Tyrosine <-> L-Glutamate + p-hydroxyphenylpyruvate  (cytosol)

2. rxn03397, EC 2.1.1.-
   S-Adenosyl-L-methionine + 2-Octaprenyl-6-methoxy-1,4-benzoquinone -> S-Adenosyl-homocysteine + H+ + 2-Octaprenyl-3-methyl-6-methoxy-1,4-benzoquinone  (cytosol)

3. rxn04673, EC 2.5.1.-
   1-4-Dihydroxy-2-naphthoate + Phytyl diphosphate -> CO2 + PPi + H+ + Demethylphylloquinone  (cytosol)

4. rxn04674, EC 2.1.1.-
   S-Adenosyl-L-methionine + Demethylphylloquinone -> S-Adenosyl-homocysteine + H+ + Vitamin K1  (cytosol)

5. s-adenosylmethione:2-demethylmenaquinol methyltransferase, EC 2.1.1.-
   S-Adenosyl-L-methionine + H+ + 2dmmq7 -> S-Adenosyl-homocysteine + mql7  (cytosol)

6. 2-succinyl-5-enolpyruvyl-6-hydroxy-3-cyclohexene-1-carboxylate, EC 2.2.1.9
   2-Oxoglutarate + H+ + Isochorismate -> CO2 + 2-Succinyl-5-enolpyruvyl-6-hydroxy-3-cyclohexene-1-carboxylate  (cytosol)

7. 2-succinyl-6-hydroxy-2,4-cyclohexadiene-1-carboxylate synthase, EC 4.2.99.20
   2-Succinyl-5-enolpyruvyl-6-hydroxy-3-cyclohexene-1-carboxylate -> Pyruvate + SHCHC  (cytosol)

8. O-succinylbenzoate-CoA synthase, EC 4.2.1.-, 4.2.1.113
   SHCHC -> H2O + Succinylbenzoate  (cytosol)

Subsystem: Ubiquinone and other terpenoid-quinone biosynthesis